A KEGG organism pathway
Organism: Salvelinus namaycush (lake trout) (Eukaryotes > Animals > Fishes > other Teleostei)
Projected from a reference pathway through KEGG orthologs, so not all of it need apply to this organism.

Reactions:
1-(1-Alkenyl)-sn-glycero-3-phosphocholine => sn-Glycero-3-phosphocholine. 1-(1-Alkenyl)-sn-glycero-3-phosphocholine + H2O <=> Aldehyde + sn-Glycero-3-phosphocholine (R02745, EC 3.3.2.2). Catalysed by alkenylglycerophosphocholine hydrolase: tmem86b (120043783), tmem86a (120066015).
sn-Glycero-3-phosphoethanolamine => 1-(1-Alkenyl)-sn-glycero-3-phosphoethanolamine. 1-(1-Alkenyl)-sn-glycero-3-phosphoethanolamine + H2O <=> Aldehyde + sn-Glycero-3-phosphoethanolamine (R03415, EC 3.3.2.2). Catalysed by alkenylglycerophosphocholine hydrolase: tmem86b, tmem86a.
1-(1-Alkenyl)-sn-glycero-3-phosphoethanolamine => O-1-Alk-1-enyl-2-acyl-sn-glycero-3-phosphoethanolamine. Acyl-CoA + 1-(1-Alkenyl)-sn-glycero-3-phosphoethanolamine <=> CoA + O-1-Alk-1-enyl-2-acyl-sn-glycero-3-phosphoethanolamine (R04413, EC 2.3.1.121). Catalysed by lysophospholipid acyltransferase: 120030316, 120049784.
O-1-Alk-1-enyl-2-acyl-sn-glycero-3-phosphoethanolamine => 1-(1-Alkenyl)-sn-glycero-3-phosphoethanolamine. O-1-Alk-1-enyl-2-acyl-sn-glycero-3-phosphoethanolamine + H2O <=> 1-(1-Alkenyl)-sn-glycero-3-phosphoethanolamine + Carboxylate (R07379, EC 3.1.1.4). Catalysed by secretory phospholipase A2: 120021898, 120032954, zgc:92162 (120033877), 120034930, 120043014, 120043219, 120043435, pla2g3 (120044801), 120046063, 120062717, 120063184, 120063259, 120066097; phospholipase B1, membrane-associated: plb1 (120019480); cytosolic phospholipase A2: pla2g4f.1 (120017415), 120020039, 120030466, 120051922, 120055022; calcium-independent phospholipase A2: pla2g6 (120057784); HRAS-like suppressor 3: 120021044, plaat1l (120023100), 120047380, 120047381, 120047943, 120062432.
1-(1-Alkenyl)-sn-glycero-3-phosphoethanolamine => 1-(1-Alkenyl)-sn-glycerol. 1-(1-Alkenyl)-sn-glycero-3-phosphoethanolamine + H2O <=> 1-(1-Alkenyl)-sn-glycerol + Ethanolamine phosphate (R07380, EC 3.1.4.-). Catalysed by ectonucleotide pyrophosphatase/phosphodiesterase family member 6: enpp6 (120062065).
1-(1-Alkenyl)-sn-glycero-3-phosphoethanolamine => 1-(1-Alkenyl)-sn-glycero-3-phosphate. 1-(1-Alkenyl)-sn-glycero-3-phosphoethanolamine + H2O <=> 1-(1-Alkenyl)-sn-glycero-3-phosphate + Ethanolamine (R07388, EC 3.1.4.39). Catalysed by ectonucleotide pyrophosphatase/phosphodiesterase family member 2: 120022130, 120027499, enpp2 (120048898); lysophospholipase D: gdpd1 (120018440), 120033171, 120052723.
O-1-Alk-1-enyl-2-acyl-sn-glycero-3-phosphoethanolamine <=> 1-Alkenyl-2-acylglycerol. O-1-Alk-1-enyl-2-acyl-sn-glycero-3-phosphoethanolamine + CMP <=> 1-Alkenyl-2-acylglycerol + CDP-ethanolamine (R07384, EC 2.7.8.1). Catalysed by choline/ethanolamine phosphotransferase: 120059384, 120060945, 120063142, 120065339.
O-1-Alk-1-enyl-2-acyl-sn-glycero-3-phosphoethanolamine => 2-Acyl-1-(1-alkenyl)-sn-glycero-3-phosphate. O-1-Alk-1-enyl-2-acyl-sn-glycero-3-phosphoethanolamine + H2O <=> 2-Acyl-1-(1-alkenyl)-sn-glycero-3-phosphate + Ethanolamine (R07385, EC 3.1.4.4). Catalysed by phospholipase D1/2: 120027840, 120033304, 120045146, 120051371, 120057116, si:ch211-168k14.2 (120057722); phospholipase D3/4: 120018385, 120023648, pld3 (120028725), 120059854.
1-Alkyl-2-acetyl-sn-glycerol => 2-Acetyl-1-alkyl-sn-glycero-3-phosphocholine. CDP-choline + 1-Alkyl-2-acetyl-sn-glycerol <=> CMP + 2-Acetyl-1-alkyl-sn-glycero-3-phosphocholine (R04321, EC 2.7.8.2). Catalysed by diacylglycerol cholinephosphotransferase: 120032070, 120049942; choline/ethanolamine phosphotransferase: 120059384, 120060945, 120063142, 120065339.
2-Acetyl-1-alkyl-sn-glycero-3-phosphocholine => 1-Organyl-2-lyso-sn-glycero-3-phosphocholine. 2-Acetyl-1-alkyl-sn-glycero-3-phosphocholine + H2O <=> 1-Organyl-2-lyso-sn-glycero-3-phosphocholine + Acetate (R04452, EC 3.1.1.47). Catalysed by platelet-activating factor acetylhydrolase: 120019143, 120024491; platelet-activating factor acetylhydrolase IB subunit alpha: 120018224, 120028240, 120057413, 120066051; platelet-activating factor acetylhydrolase IB subunit beta/gamma: 120045113, 120047237, 120047240, 120047293, 120047753, 120048668, 120057150.
1-Organyl-2-lyso-sn-glycero-3-phosphocholine => 2-Acetyl-1-alkyl-sn-glycero-3-phosphocholine. Acetyl-CoA + 1-Organyl-2-lyso-sn-glycero-3-phosphocholine <=> CoA + 2-Acetyl-1-alkyl-sn-glycero-3-phosphocholine (R03437, EC 2.3.1.67). Catalysed by lysophosphatidylcholine acyltransferase / lyso-PAF acetyltransferase: lpcat1 (120022858), 120025177, 120027523, 120039802, 120041912; lysophospholipid acyltransferase: 120030316, 120049784.
1-Organyl-2-lyso-sn-glycero-3-phosphocholine => 1-Radyl-2-acyl-sn-glycero-3-phosphocholine. Acyl-CoA + 1-Organyl-2-lyso-sn-glycero-3-phosphocholine <=> CoA + 1-Radyl-2-acyl-sn-glycero-3-phosphocholine (R03438, EC 2.3.1.23). Catalysed by lysophosphatidylcholine acyltransferase / lyso-PAF acetyltransferase: lpcat1, 120025177, 120027523, 120039802, 120041912.
1-Radyl-2-acyl-sn-glycero-3-phosphocholine => 1-Organyl-2-lyso-sn-glycero-3-phosphocholine. 1-Radyl-2-acyl-sn-glycero-3-phosphocholine + H2O <=> 1-Organyl-2-lyso-sn-glycero-3-phosphocholine + Carboxylate (R07387, EC 3.1.1.4). Catalysed by secretory phospholipase A2: 120021898, 120032954, zgc:92162, 120034930, 120043014, 120043219, 120043435, pla2g3, 120046063, 120062717, 120063184, 120063259, 120066097; phospholipase B1, membrane-associated: plb1; cytosolic phospholipase A2: pla2g4f.1, 120020039, 120030466, 120051922, 120055022; calcium-independent phospholipase A2: pla2g6; HRAS-like suppressor 3: 120021044, plaat1l, 120047380, 120047381, 120047943, 120062432.
2-Acyl-1-alkyl-sn-glycero-3-phosphate => 1-Alkyl-2-acylglycerol. 2-Acyl-1-alkyl-sn-glycero-3-phosphate + H2O <=> 1-Alkyl-2-acylglycerol + Orthophosphate (R04162, EC 3.1.3.4). Catalysed by phospholipid phosphatase: 120020040, 120025489, 120033554, 120038717, 120039926, 120040861, 120044516, 120044928, 120051357, 120051805, plpp3 (120052563), 120054790, 120054902, 120055999, 120063388.
1-Alkyl-2-acylglycerol => 1-Alkyl-2-acylglycerophosphoethanolamine. CDP-ethanolamine + 1-Alkyl-2-acylglycerol <=> CMP + 1-Alkyl-2-acylglycerophosphoethanolamine (R06364, EC 2.7.8.1). Catalysed by choline/ethanolamine phosphotransferase: 120059384, 120060945, 120063142, 120065339.
1-Alkyl-2-acylglycerophosphoethanolamine => O-1-Alk-1-enyl-2-acyl-sn-glycero-3-phosphoethanolamine. 1-Alkyl-2-acylglycerophosphoethanolamine + 2 Ferrocytochrome b5 + Oxygen + 2 H+ <=> O-1-Alk-1-enyl-2-acyl-sn-glycero-3-phosphoethanolamine + 2 Ferricytochrome b5 + 2 H2O (R04571, EC 1.14.19.77). Catalysed by plasmanylethanolamine desaturase: peds1b (120061128), peds1a (120066225).
1-Alkyl-2-acylglycerol => 1-Radyl-2-acyl-sn-glycero-3-phosphocholine. 1-Alkyl-2-acylglycerol + CDP-choline <=> 1-Radyl-2-acyl-sn-glycero-3-phosphocholine + CMP (R07389, EC 2.7.8.2). Catalysed by diacylglycerol cholinephosphotransferase: 120032070, 120049942; choline/ethanolamine phosphotransferase: 120059384, 120060945, 120063142, 120065339.
Galactosyl-1-alkyl-2-acylglycerol => Seminolipid. 3'-Phosphoadenylyl sulfate + Galactosyl-1-alkyl-2-acylglycerol <=> Adenosine 3',5'-bisphosphate + Seminolipid (R10805, EC 2.8.2.11). Catalysed by galactosylceramide sulfotransferase: 120042998, 120046352, 120053998, gal3st1a (120063069).
Acylglycerone phosphate => O-Alkylglycerone phosphate. Acylglycerone phosphate + Long-chain alcohol <=> O-Alkylglycerone phosphate + Long-chain acid anion (R04311, EC 2.5.1.26). Catalysed by alkyldihydroxyacetonephosphate synthase: 120058263, 120064126.

The pathway described above: Ether lipid metabolism - Salvelinus namaycush (lake trout)
KEGG pathway snh00565
Class: Metabolism > Lipid metabolism
